Organism: Micromonospora marina. Proteins placed by automatic annotation (unreviewed entries).

Member: glucose-1-phosphate adenylyltransferase (EC 2.7.7.27). Genes: glgC (GA0070215_10627, A0A1C4WZ09)
  alpha-D-glucose 1-phosphate + ATP + H(+) = ADP-alpha-D-glucose + diphosphate [RHEA:12120]
Other members. Genes: glgB (GA0070215_10632, A0A1C4WZ91)

Pathway: glycogen biosynthesis (glycan biosynthesis) in Micromonospora marina.
